CMP-3-deoxy-D-manno-octulosonate biosynthesis in Paenirhizobium daejeonense

Class: Nucleotide-sugar biosynthesis. Proteins placed by automatic annotation (unreviewed entries).

Sub-pathway: CMP-3-deoxy-D-manno-octulosonate from 3-deoxy-D-manno-octulosonate and CTP
Step 1 of 1: 3-deoxy-manno-octulosonate cytidylyltransferase (EC 2.7.7.38). Genes: kdsB (G6N76_15380, A0A6M1S462)
  3-deoxy-alpha-D-manno-oct-2-ulosonate + CTP = CMP-3-deoxy-beta-D-manno-octulosonate + diphosphate [RHEA:23448]
